A KEGG organism pathway
Organism: Thermothielavioides terrestris (Eukaryotes > Fungi > Ascomycetes > Sordariomycetes)
The steps and any description are KEGG's general ones. This genome's genes are matched to them by orthology.

Reaction sequence 1 (genes listed for only part of it)
1) 4-Hydroxybenzoate + all-trans-Polyprenyl diphosphate => 4-Hydroxy-3-polyprenylbenzoate. all-trans-Polyprenyl diphosphate + 4-Hydroxybenzoate <=> 4-Hydroxy-3-polyprenylbenzoate + Diphosphate (R05000, EC 2.5.1.39). Catalysed by 4-hydroxybenzoate polyprenyltransferase: THITE_2034205, THITE_2123514.
2) 4-Hydroxy-3-polyprenylbenzoate => 3,4-Dihydroxy-5-polyprenylbenzoate. 4-Hydroxy-3-polyprenylbenzoate + 2 Reduced [2Fe-2S] ferredoxin + Oxygen + 2 H+ <=> 3,4-Dihydroxy-5-polyprenylbenzoate + 2 Oxidized [2Fe-2S] ferredoxin + H2O (R08770, EC 1.14.15.45). Catalysed by 4-hydroxy-3-polyprenylbenzoate 5-hydroxylase / 2-methoxy-6-polyprenylphenol 4-hydroxylase: THITE_2114052.
3) 3,4-Dihydroxy-5-polyprenylbenzoate => 3-Methoxy-4-hydroxy-5-polyprenylbenzoate. 3,4-Dihydroxy-5-polyprenylbenzoate + S-Adenosyl-L-methionine <=> 3-Methoxy-4-hydroxy-5-polyprenylbenzoate + S-Adenosyl-L-homocysteine (R08771, EC 2.1.1.114). Catalysed by polyprenyldihydroxybenzoate methyltransferase / 3-demethylubiquinol 3-O-methyltransferase: THITE_2012986.
4) 3-Methoxy-4-hydroxy-5-polyprenylbenzoate => 2-Polyprenyl-6-methoxyphenol. 3-Methoxy-4-hydroxy-5-polyprenylbenzoate <=> 2-Polyprenyl-6-methoxyphenol + CO2 (R08772, EC 4.1.1.130). Catalysed by 4-hydroxy-3-methoxy-5-polyprenylbenzoate decarboxylase: THITE_2169904.
5) 2-Polyprenyl-6-methoxyphenol => 2-Methoxy-6-all-trans-polyprenyl-1,4-benzoquinol. 2-Polyprenyl-6-methoxyphenol + 2 Reduced [2Fe-2S] ferredoxin + Oxygen + 2 H+ <=> 2-Methoxy-6-all-trans-polyprenyl-1,4-benzoquinol + 2 Oxidized [2Fe-2S] ferredoxin + H2O (R13426, EC 1.14.15.46). Catalysed by 4-hydroxy-3-polyprenylbenzoate 5-hydroxylase / 2-methoxy-6-polyprenylphenol 4-hydroxylase: THITE_2114052.
6) 2-Methoxy-6-all-trans-polyprenyl-1,4-benzoquinol => 5-Methoxy-2-methyl-3-(all-trans-polyprenyl)benzene-1,4-diol. S-Adenosyl-L-methionine + 2-Methoxy-6-all-trans-polyprenyl-1,4-benzoquinol <=> S-Adenosyl-L-homocysteine + 5-Methoxy-2-methyl-3-(all-trans-polyprenyl)benzene-1,4-diol (R09737, EC 2.1.1.201). Catalysed by 2-methoxy-6-polyprenyl-1,4-benzoquinol methylase: THITE_2109619.
7) 5-Methoxy-2-methyl-3-(all-trans-polyprenyl)benzene-1,4-diol <=> 2-Polyprenyl-3-methyl-6-methoxy-1,4-benzoquinone. Reaction R13456. No gene is listed for this step.
8) 2-Polyprenyl-3-methyl-6-methoxy-1,4-benzoquinone => 2-Polyprenyl-3-methyl-5-hydroxy-6-methoxy-1,4-benzoquinone. 2-Polyprenyl-3-methyl-6-methoxy-1,4-benzoquinone + NADH + Oxygen <=> 2-Polyprenyl-3-methyl-5-hydroxy-6-methoxy-1,4-benzoquinone + NAD+ + H2O (R13408, EC 1.14.13.253). Catalysed by 3-demethoxyubiquinone 3-hydroxylase (NADH): THITE_2110789.
9) 2-Polyprenyl-3-methyl-5-hydroxy-6-methoxy-1,4-benzoquinone <=> Ubiquinone. 2-Polyprenyl-3-methyl-5-hydroxy-6-methoxy-1,4-benzoquinone + S-Adenosyl-L-methionine <=> Ubiquinone + S-Adenosyl-L-homocysteine (R08781, EC 2.1.1.64). Catalysed by polyprenyldihydroxybenzoate methyltransferase / 3-demethylubiquinol 3-O-methyltransferase: THITE_2012986.

Further reactions
- Phylloquinone => Phylloquinol. Phylloquinone + NADH + H+ <=> Phylloquinol + NAD+ (R03816, EC 1.6.5.2). Catalysed by NAD(P)H dehydrogenase (quinone): THITE_2122151.
- Menaquinone => Menaquinol. Menaquinone + H+ + NADH <=> Menaquinol + NAD+ (R02964, EC 1.6.5.2). Catalysed by NAD(P)H dehydrogenase (quinone): THITE_2122151.
- L-Tyrosine => 3-(4-Hydroxyphenyl)pyruvate. L-Tyrosine + 2-Oxoglutarate <=> 3-(4-Hydroxyphenyl)pyruvate + L-Glutamate (R00734, EC 2.6.1.5, 2.6.1.57). Catalysed by aromatic amino acid aminotransferase I / 2-aminoadipate transaminase: THITE_2121569.
- 3-(4-Hydroxyphenyl)pyruvate => Homogentisate. 3-(4-Hydroxyphenyl)pyruvate + Oxygen <=> Homogentisate + CO2 (R02521, EC 1.13.11.27). Catalysed by 4-hydroxyphenylpyruvate dioxygenase: THITE_2123700.
- 4-Coumarate => p-Coumaroyl-CoA. ATP + 4-Coumarate + CoA <=> AMP + Diphosphate + p-Coumaroyl-CoA (R01616, EC 6.2.1.12). Catalysed by 4-coumarate--CoA ligase: THITE_2106626.
- 2-Hexaprenyl-3-methyl-5-hydroxy-6-methoxy-1,4-benzoquinone => Ubiquinone. 2-Hexaprenyl-3-methyl-5-hydroxy-6-methoxy-1,4-benzoquinone + S-Adenosyl-L-methionine <=> Ubiquinone-6 + S-Adenosyl-L-homocysteine (R02175, EC 2.1.1.64). Catalysed by polyprenyldihydroxybenzoate methyltransferase / 3-demethylubiquinol 3-O-methyltransferase: THITE_2012986.
- S-Adenosyl-L-methionine + 3-Demethylubiquinone-9 <=> S-Adenosyl-L-homocysteine + Ubiquinone-9 (R07235, EC 2.1.1.64). Catalysed by polyprenyldihydroxybenzoate methyltransferase / 3-demethylubiquinol 3-O-methyltransferase: THITE_2012986.
- 2-Polyprenyl-6-methoxyphenol + Oxygen <=> 2-Polyprenyl-6-methoxy-1,4-benzoquinone + H2O (R08773, EC 1.14.13.-). Catalysed by 4-hydroxy-3-polyprenylbenzoate 5-hydroxylase / 2-methoxy-6-polyprenylphenol 4-hydroxylase: THITE_2114052.
- 2-Polyprenyl-6-methoxy-1,4-benzoquinone + S-Adenosyl-L-methionine <=> 2-Polyprenyl-3-methyl-6-methoxy-1,4-benzoquinone + S-Adenosyl-L-homocysteine (R08774). Catalysed by 2-methoxy-6-polyprenyl-1,4-benzoquinol methylase: THITE_2109619.

The pathway described above: Ubiquinone and other terpenoid-quinone biosynthesis - Thermothielavioides terrestris
KEGG pathway ttt00130
Class: Metabolism > Metabolism of cofactors and vitamins

Modules complete in this genome
- Ubiquinone biosynthesis, eukaryotes, 4-hydroxybenzoate + polyprenyl-PP => ubiquinone (M00128)
